MapMan bin: Photosynthesis > photophosphorylation > cytochrome b6/f complex > assembly > CCS cytochrome f/c6 maturation system (system II) > assembly factor (Ccs5/CcdA)
Species: Brassica oleracea
Database: MapMan bin assignment (PLAZA 5.0)
Identifier: 1.1.2.9.2.3
Parent bin: Photosynthesis > photophosphorylation > cytochrome b6/f complex > assembly > CCS cytochrome f/c6 maturation system (system II)

Genes assigned to this bin (2):
- BolC3t14134H
- BolC2t07817H
